Mycolic acid biosynthesis - Runella slithyformis
KEGG pathway rsi00074
Organism: Runella slithyformis (Prokaryotes > Bacteria > Bacteroidota > Runella)
Genes are placed on KEGG's reference pathway by orthology. The organism may not use every step.
Class: Metabolism > Lipid metabolism

Reactions
- Malonyl-CoA + Acyl-carrier protein => Malonyl-[acyl-carrier protein]. Malonyl-CoA + Acyl-carrier protein <=> CoA + Malonyl-[acyl-carrier protein] (R01626, EC 2.3.1.39). Catalysed by [acyl-carrier-protein] S-malonyltransferase: Runsl_3923.

Other genes on the map
- Runsl_0724: Acyl carrier protein [K02078]
- Runsl_1996: phosphopantetheine-binding protein [K02078]
- Runsl_2492: Acyl-(acyl-carrier-protein) desaturase [K03921; EC 1.14.19.2, 1.14.19.11, 1.14.19.26]
